# Cationic antimicrobial peptide (CAMP) resistance - Tepidibacter aestuarii
KEGG pathway teb01503
Organism: Tepidibacter aestuarii (Prokaryotes > Bacteria > Clostridia > Tepidibacter)
The steps and any description are KEGG's general ones. This genome's genes are matched to them by orthology.
Class: Human Diseases > Drug resistance: antimicrobial

Cationic antimicrobial peptides (CAMPs) play an important role in host defense against microbial infection and are key components of the innate immune response. These are found among all classes of life ranging from prokaryotes to humans. In addition to the natural peptides, thousands of synthetic variants have been produced. CAMPs weaken the integrity of the bacterial inner and outer membranes and subsequently kill bacterial cells. On the other hand, bacteria have developed a number of mechanisms against CAMPs. These resistance mechanisms include decreased affinity to CAMPs by substitution of anionic cell surface constituents with cationic molecules; biosynthesis and crosslinking of cell envelope components; external trapping mechanisms that bind or neutralize the CAMPs by direct secretion of proteins, or the release of CAMPs binding molecules from the host cell surface; membrane efflux pumps; and production of peptidases.

Interactions and regulation (reference wiring, genes placed by orthology):
  T8CH_0500 [acrA]/T8CH_3189 [acrA] binds T8CH_0501 [acrB]/T8CH_3188 [acrB].

Genes:
  T8CH_0039: N-acetylmuramoyl-L-alanine amidase [K01448; EC 3.5.1.28]
  T8CH_1183: N-acetylmuramoyl-L-alanine amidase [K01448; EC 3.5.1.28]
  T8CH_2852: N-acetylmuramoyl-L-alanine amidase [K01448; EC 3.5.1.28]
  cwlD (T8CH_3336): N-acetylmuramoyl-L-alanine amidase [K01448; EC 3.5.1.28]
  T8CH_0438: YkuD domain-containing protein [K19236]
  T8CH_0500: HlyD_D23 domain-containing protein [K03585]
  T8CH_3189: membrane fusion protein, multidrug efflux system [K03585]
  T8CH_0501: conserved membrane protein of unknown function [K18138]
  T8CH_3188: hydrophobic/amphiphilic exporter-1 (mainly G-bacteria), HAE1 family [K18138]
